Citric Acid Cycle in Nitrobacter hamburgensis X14
Subsystem of EMBL GEMs Nitrobacter hamburgensis X14, a genome-scale metabolic model of Nitrobacter hamburgensis X14. It holds 10 reactions and 10 genes.
The model file names no subsystems; reactions are grouped by the subsystem or pathway that their identifiers have in BiGG, VMH, KEGG or MetaCyc, so a group may be only a fragment of its pathway.

- Coenzyme A + S Succinyldihydrolipoamide => Succinyl-CoA + Dihydrolipoamide in the cytosol. Oxoglutarate dehydrogenase (dihydrolipoamide S-succinyltransferase) (EC 2.3.1.61), encoded by WP_011509135.1.
- ATP + Coenzyme A + Succinate <=> ADP + Phosphate + Succinyl-CoA in the cytosol. Succinyl-CoA synthetase (ADP-forming) (EC 6.2.1.5), encoded by WP_011509137.1 and WP_011509138.1.
- Fumarate + H2O <=> L-Malate in the cytosol. Fumarase (EC 4.2.1.2), encoded by WP_011511177.1.
- L-Malate + Nicotinamide adenine dinucleotide <=> H+ + Nicotinamide adenine dinucleotide - reduced + Oxaloacetate in the cytosol. Malate dehydrogenase (EC 1.1.1.37), encoded by WP_011509139.1.
- Acetyl-CoA + H2O + Oxaloacetate => Citrate + Coenzyme A + H+ in the cytosol. Citrate synthase (EC 2.3.3.3), encoded by WP_011510206.1.
- Citrate <=> Isocitrate in the cytosol. Aconitase (EC 4.2.1.3), encoded by WP_011505001.1 or WP_011509003.1.
- Cis-Aconitate + H2O <=> Isocitrate in the cytosol. Aconitase (half-reaction B, Isocitrate hydro-lyase) (EC 4.2.1.3), encoded by WP_011505001.1 or WP_011509003.1.
- Isocitrate + Nicotinamide adenine dinucleotide phosphate <=> 2-Oxoglutarate + CO2 + Nicotinamide adenine dinucleotide phosphate - reduced in the cytosol. Isocitrate dehydrogenase (NADP) (EC 1.1.1.42), encoded by WP_011510127.1.
- Citrate <=> Cis-Aconitate + H2O in the cytosol. Aconitase (half-reaction A, Citrate hydro-lyase) (EC 4.2.1.3), encoded by WP_011505001.1 or WP_011509003.1.
- Citrate => Acetate + Oxaloacetate in the cytosol. Citrate lyase (EC 4.1.3.6), encoded by WP_011511150.1.